Glycerolipid metabolism - Cupriavidus metallidurans
KEGG pathway rme00561
Organism: Cupriavidus metallidurans (Prokaryotes > Bacteria > Betaproteobacteria > Cupriavidus)
Projected from a reference pathway through KEGG orthologs, so not all of it need apply to this organism.
Class: Metabolism > Lipid metabolism

[Acylglycerol degradation (module M00098, partly present)]
(1) Triacylglycerol => 1,2-Diacyl-sn-glycerol. Triacylglycerol + H2O <=> 1,2-Diacyl-sn-glycerol + Fatty acid (R02250, EC 3.1.1.3). Catalysed by triacylglycerol lipase: lipA (Rmet_3796).
(2) 1,2-Diacyl-sn-glycerol => 1-Acylglycerol. 1,2-Diacyl-sn-glycerol + H2O <=> 1-Acylglycerol + Fatty acid (R02687, EC 3.1.1.3). Catalysed by triacylglycerol lipase: lipA.
(3) 1-Acylglycerol => Glycerol. Reaction R01351. No gene is listed for this step.

[Further reactions]
1-Acyl-sn-glycerol 3-phosphate => Phosphatidate. Phosphatidate + CoA <=> 1-Acyl-sn-glycerol 3-phosphate + Acyl-CoA (R02241, EC 2.3.1.51). Catalysed by 1-acyl-sn-glycerol-3-phosphate acyltransferase: plsC (Rmet_0444), plsC (Rmet_2738).
Glycerol => sn-Glycerol 3-phosphate. ATP + Glycerol <=> ADP + sn-Glycerol 3-phosphate (R00847, EC 2.7.1.30). Catalysed by glycerol kinase: glpK (Rmet_2238), Rmet_5445.
Acyl phosphate + sn-Glycerol 3-phosphate => 1-Acyl-sn-glycerol 3-phosphate. Acyl phosphate + sn-Glycerol 3-phosphate <=> 1-Acyl-sn-glycerol 3-phosphate + Orthophosphate (R12241, EC 2.3.1.275). Catalysed by acyl phosphate:glycerol-3-phosphate acyltransferase: Rmet_0517.
1,2-Diacyl-sn-glycerol => Phosphatidate. ATP + 1,2-Diacyl-sn-glycerol <=> ADP + Phosphatidate (R02240, EC 2.7.1.107). Catalysed by diacylglycerol kinase (ATP): dgkA (Rmet_0903).
1,2-Diacyl-sn-glycerol => 1,2-Diacyl-3-alpha-D-glucosyl-sn-glycerol. UDP-glucose + 1,2-Diacyl-sn-glycerol <=> UDP + 1,2-Diacyl-3-alpha-D-glucosyl-sn-glycerol (R10850, EC 2.4.1.337). Catalysed by 1,2-diacylglycerol 3-alpha-glucosyltransferase/glucuronosyltransferase: Rmet_0904.
D-Glyceraldehyde <=> D-Glycerate. D-Glyceraldehyde + NAD+ + H2O <=> D-Glycerate + NADH + H+ (R01752, EC 1.2.1.3). Catalysed by aldehyde dehydrogenase (NAD+): puuC (Rmet_0677), betB (Rmet_1577), Rmet_1898, puuC (Rmet_4856), betB (Rmet_5017).
D-Glycerate => 2-Phospho-D-glycerate. D-Glycerate + ATP <=> 2-Phospho-D-glycerate + ADP (R08572, EC 2.7.1.165). Catalysed by glycerate 2-kinase: ttuD (Rmet_0405), ttuD2 (Rmet_3451).
Acyl-[acyl-carrier protein] => Acyl phosphate. Acyl-[acyl-carrier protein] + Orthophosphate <=> Acyl phosphate + Acyl-carrier protein (R12240, EC 2.3.1.274). Catalysed by phosphate acyltransferase: plsX (Rmet_2431).
